One subsystem of 16bestgem Saccharina japonica, a genome-scale metabolic model of Saccharina japonica: 9 reactions and 14 genes.

1. CTP: 2-C-Methyl-D-erythritol 4-phosphate cytidylyltransferase
   H+ + 2-C-methyl-D-erythritol 4-phosphate + CTP => 4-(cytidine 5'-diphospho)-2-C-methyl-D-erythritol + diphosphate  (cytosol)
   Genes: SJ10622

2. ATP: 4-(Cytidine 5'-diphospho)-2-C-methyl-D-erythritol
   4-(cytidine 5'-diphospho)-2-C-methyl-D-erythritol + ATP => H+ + 2-phospho-4-(cytidine 5'-diphospho)-2-C-methyl-D-erythritol + ADP  (cytosol)
   Genes: SJ02470

3. 2-Phospho-4-(cytidine 5'-diphospho)-2-C-methyl-D-erythritol
   2-phospho-4-(cytidine 5'-diphospho)-2-C-methyl-D-erythritol => 2-C-methyl-D-erythritol-2,4-cyclodiphosphate + CMP  (cytosol)
   Genes: SJ21110

4. (E)-4-hydroxy-3-methylbut-2-en-1-yl-diphosphate:oxidized ferredoxin oxidoreductase
   2-C-methyl-D-erythritol-2,4-cyclodiphosphate + 2 a reduced ferredoxin [iron-sulfur] cluster + H+ => (E)-4-hydroxy-3-methylbut-2-en-1-yl diphosphate + 2 an oxidized ferredoxin [iron-sulfur] cluster + H2O  (cytosol)
   Genes: (SJ04795) or (SJ05642) or (SJ18483)

5. isopentenyl-diphosphate:NAD(P)+ oxidoreductase
   (E)-4-hydroxy-3-methylbut-2-en-1-yl diphosphate + 2 a reduced ferredoxin [iron-sulfur] cluster + 2 H+ => 3-methylbut-3-en-1-yl diphosphate + 2 an oxidized ferredoxin [iron-sulfur] cluster + H2O  (cytosol)
   Genes: (SJ09329) or (SJ04795) or (SJ05311)

6. Isopentenyl-diphosphate delta3-delta2-isomerase
   3-methylbut-3-en-1-yl diphosphate <=> prenyl diphosphate  (cytosol)
   Genes: (SJ15203) or (SJ13532) or (SJ22454)

7. dimethyallyl diphosphate:NADP+ oxidoreductase
   2 H+ + (E)-4-hydroxy-3-methylbut-2-en-1-yl diphosphate + 2 a reduced ferredoxin [iron-sulfur] cluster => prenyl diphosphate + 2 an oxidized ferredoxin [iron-sulfur] cluster + H2O  (cytosol)
   Genes: (SJ04795) or (SJ05311) or (SJ09329)

8. 1-Deoxy-D-xylulose-5-phosphate isomeroreductase
   2-C-methyl-D-erythritol 4-phosphate + NADP+ <=> 1-deoxy-D-xylulose 5-phosphate + NADPH + H+  (cytosol)
   Genes: SJ11908

9. 1-Deoxy-D-xylulose-5-phosphate pyruvate-lyase (carboxylating)
   H+ + pyruvate + D-glyceraldehyde 3-phosphate => 1-deoxy-D-xylulose 5-phosphate + CO2  (cytosol)
   Genes: (SJ12529) or (SJ15200)

Genes: SJ02470, SJ10622, SJ11908, SJ12529, SJ15200, SJ15203, SJ13532, SJ22454, SJ09329, SJ04795, SJ05311, SJ21110, SJ05642, SJ18483

Subsystem: methylerythritol phosphate pathway II